Metabolic network seed_Opt83332_1 of Mycobacterium tuberculosis (strain ATCC 25618 / H37Rv): one group of reactions.

- RXN0-6974.c (rxn12635): glycyl-L-methionine + H2O <=> glycine + L-methionine [cytoplasm]. Genes: peg.2215 or peg.2537 or peg.2863 or peg.734
- RXN0-6976.c (rxn12639): L-alanine + L-glutamine <=> L-alanyl-L-glutamine + H2O [cytoplasm]. Genes: peg.2215 or peg.2537 or peg.2863 or peg.734
- RXN0-6977.c (rxn12641): L-alanine + glycine <=> L-alanylglycine + H2O [cytoplasm]. Genes: peg.2215 or peg.2537 or peg.2863 or peg.734
- RXN0-6978.c (rxn12642): L-alanine + L-histidine <=> L-alanyl-L-histidine + H2O [cytoplasm]. Genes: peg.2215 or peg.2537 or peg.2863 or peg.734
- RXN0-6983.c (rxn12646): glycyl-L-glutamine + H2O <=> glycine + L-glutamine [cytoplasm]. Genes: peg.2215 or peg.2537 or peg.2863 or peg.734
- Gly-Cys aminopeptidase (rxn12844): glycine + L-cysteine <=> Gly-Cys + H2O [cytoplasm]. Genes: peg.2215 or peg.2537 or peg.2863 or peg.734
- Gly-Try aminopeptidase (rxn12847): L-tyrosine + glycine <=> Gly-Tyr + H2O [cytoplasm]. Genes: peg.2215 or peg.2537 or peg.2863 or peg.734
- Gly-Phe aminopeptidase (rxn12846): glycine + L-phenylalanine <=> Gly-Phe + H2O [cytoplasm]. Genes: peg.2215 or peg.2537 or peg.2863 or peg.734
- RXN0-6975.c (rxn12633): L-alanine + L-aspartate <=> L-alanyl-L-aspartate + H2O [cytoplasm]. Genes: peg.2215 or peg.2537 or peg.2863 or peg.734
- RXN0-6979.c (rxn12643): L-alanine + L-leucine <=> L-alanyl-L-leucine + H2O [cytoplasm]. Genes: peg.2215 or peg.2537 or peg.2863 or peg.734
- RXN0-6987.c (rxn12637): L-aspartate + glycine <=> glycyl-L-aspartate + H2O [cytoplasm]. Genes: peg.2215 or peg.2537 or peg.2863 or peg.734
- Gly-Leu aminopeptidase (rxn12845): L-leucine + glycine <=> glycyl-L-leucine + H2O [cytoplasm]. Genes: peg.2215 or peg.2537 or peg.2863 or peg.734
- L-cysteinylglycine dipeptidase (rxn00650): L-cysteinylglycine + H2O <=> glycine + L-cysteine [cytoplasm]. Genes: peg.2215 or peg.2537 or peg.2863 or peg.734

Group: Hydrolases: acting on peptide bonds (peptidases) (EC 3.4)
